XMP biosynthesis via de novo pathway in Aquicella lusitana

Class: Purine metabolism. Proteins placed by automatic annotation (unreviewed entries).

Sub-pathway: XMP from IMP
Step 1 of 1: IMP dehydrogenase (EC 1.1.1.205). Genes: guaB (C8D86_10872, A0A370GM55)
  IMP + NAD(+) + H2O = XMP + NADH + H(+) [RHEA:11708]
